TRNA-queuosine biosynthesis in Flavobacterium terrae

Class: tRNA modification. Proteins placed by automatic annotation (unreviewed entries).

Member: tRNA-guanosine(34) preQ1 transglycosylase (EC 2.4.2.29). Genes: tgt (SAMN05444363_2228, A0A1M6FLJ1)
  7-aminomethyl-7-carbaguanine + guanosine(34) in tRNA = 7-aminomethyl-7-carbaguanosine(34) in tRNA + guanine [RHEA:24104]
Member: S-adenosylmethionine:tRNA ribosyltransferase-isomerase (EC 2.4.99.17). Genes: queA (SAMN05444363_0902, A0A1M6BR83)
  7-aminomethyl-7-carbaguanosine(34) in tRNA + S-adenosyl-L-methionine = epoxyqueuosine(34) in tRNA + adenine + L-methionine + 2 H(+) [RHEA:32155]
Member: epoxyqueuosine reductase (EC 1.17.99.6). Genes: queG (SAMN05444363_0074, A0A1M6A8D7)
  epoxyqueuosine(34) in tRNA + AH2 = queuosine(34) in tRNA + A + H2O [RHEA:32159]
